Target: NPFFR2
Organism: Homo sapiens
Evidence: text mining, prediction, high-throughput screens or automatic expansion of pathway diagrams; not curated as such by hand
Identifier: Q9Y5X5
Protein name: Neuropeptide FF receptor 2

Text-mined or predicted regulation:
- Transcription factors without a cited paper, each regulates transcription of NPFFR2: CTCF, ESR1, FOS, FOXA1, GATA3, MITF, SOX2 [PAZAR, DoRothEA confidence D]; TP53 [JASPAR, PAZAR, DoRothEA confidence C]